Monobactam biosynthesis - Ornithinimicrobium ciconiae
KEGG pathway orz00261
Organism: Ornithinimicrobium ciconiae (Prokaryotes > Bacteria > Actinomycetota > Ornithinimicrobium)
Derived from the reference map by orthology, which does not show that the pathway is active here.
Class: Metabolism > Biosynthesis of other secondary metabolites

Reactions:
* L-Aspartate => 4-Phospho-L-aspartate. ATP + L-Aspartate <=> ADP + 4-Phospho-L-aspartate (R00480, EC 2.7.2.4). Catalysed by aspartate kinase: FNH13_13885.
* Pyruvate + L-Aspartate 4-semialdehyde => (2S,4S)-4-Hydroxy-2,3,4,5-tetrahydrodipicolinate. L-Aspartate 4-semialdehyde + Pyruvate <=> (2S,4S)-4-Hydroxy-2,3,4,5-tetrahydrodipicolinate + H2O (R10147, EC 4.3.3.7). Catalysed by 4-hydroxy-tetrahydrodipicolinate synthase: FNH13_07445.
* (2S,4S)-4-Hydroxy-2,3,4,5-tetrahydrodipicolinate => 2,3,4,5-Tetrahydrodipicolinate. 2,3,4,5-Tetrahydrodipicolinate + NAD+ + H2O <=> (2S,4S)-4-Hydroxy-2,3,4,5-tetrahydrodipicolinate + NADH + H+ (R04198, EC 1.17.1.8). Catalysed by 4-hydroxy-tetrahydrodipicolinate reductase: FNH13_07450.
* (2S,4S)-4-Hydroxy-2,3,4,5-tetrahydrodipicolinate => 2,3,4,5-Tetrahydrodipicolinate. 2,3,4,5-Tetrahydrodipicolinate + NADP+ + H2O <=> (2S,4S)-4-Hydroxy-2,3,4,5-tetrahydrodipicolinate + NADPH + H+ (R04199, EC 1.17.1.8). Catalysed by 4-hydroxy-tetrahydrodipicolinate reductase: FNH13_07450.

Other genes on the map:
* FNH13_13890: aspartate-semialdehyde dehydrogenase [K00133; EC 1.2.1.11]
